# Bacterial secretion system - Streptomyces broussonetiae
KEGG pathway sbro03070
Organism: Streptomyces broussonetiae (Prokaryotes > Bacteria > Actinomycetota > Streptomyces)
Projected from a reference pathway through KEGG orthologs, so not all of it need apply to this organism.
Class: Environmental Information Processing > Membrane transport

Gram-negative bacteria secrete a wide range of proteins whose functions include biogenesis of organelles, such as pilli and flagella, nutrient acquisition, virulence, and efflux of drugs and other toxins. Six distinct secretion systems have been shown to mediate protein export through the inner and outer membranes of Gram-negative bacteria. These pathways are highly conserved throughout the Gram-negative bacterial species. In Gram-positive bacteria, secreted proteins are commonly translocated across the single membrane by the Sec pathway or the two-arginine (Tat) pathway.

Genes
  secD (GQF42_10160): protein translocase subunit SecD [K03072]
  secF (GQF42_10155): protein translocase subunit SecF [K03074]
  secE (GQF42_25950): preprotein translocase subunit SecE [K03073]
  secG (GQF42_12570): preprotein translocase subunit SecG [K03075]
  secY (GQF42_26175): preprotein translocase subunit SecY [K03076]
  yajC (GQF42_10165): preprotein translocase subunit YajC [K03210]
  yidC (GQF42_22855): membrane protein insertase YidC [K03217]
  secA (GQF42_18650): preprotein translocase subunit SecA [K03070; EC 7.4.2.8]
  ftsY (GQF42_30720): signal recognition particle-docking protein FtsY [K03110]
  GQF42_30750: signal recognition particle protein [K03106; EC 3.6.5.4]
  tatA (GQF42_35765): twin-arginine translocase TatA/TatE family subunit [K03116]
  GQF42_02725: twin-arginine translocase TatA/TatE family subunit [K03116]
  tatA (GQF42_04750): twin-arginine translocase TatA/TatE family subunit [K03116]
  tatA (GQF42_10830): twin-arginine translocase TatA/TatE family subunit [K03116]
  GQF42_28285: Sec-independent protein translocase TatB [K03117]
  GQF42_35775: Sec-independent protein translocase TatB [K03117]
  GQF42_36560: preprotein translocase [K03117]
  GQF42_00145: preprotein translocase [K03117]
  GQF42_00245: preprotein translocase [K03117]
  tatC (GQF42_35770): twin-arginine translocase subunit TatC [K03118]
  tatC (GQF42_10825): twin-arginine translocase subunit TatC [K03118]

Compounds on the reference map, across all species
ATP
